One subsystem of EMBL GEMs Streptomyces griseoaurantiacus M045, a genome-scale metabolic model of Streptomyces griseoaurantiacus M045: 3 reactions and 7 genes.
The model file names no subsystems; reactions are grouped by the subsystem or pathway that their identifiers have in BiGG, VMH, KEGG or MetaCyc, so a group may be only a fragment of its pathway.

1. Acyl-CoA dehydrogenase (butanoyl-CoA), EC 1.3.99.2
   Crotonoyl-CoA + H+ + NADH → Butanoyl-CoA + NAD+  (cytosol)
   Genes: OHB09_RS11390 [WP_006140620_1] or WP_006141811.1 or WP_006143717.1

2. Acyl-CoA dehydrogenase (hexanoyl-CoA), EC 1.3.1.44
   H+ + Trans-Hex-2-enoyl-CoA + NADH → Hexanoyl-CoA (n-C6:0CoA) + NAD+  (cytosol)
   Genes: WP_006141811.1 or WP_006143717.1

3. Fatty acid  CoA ligase  tetradecanoate
   ATP + CoA + Tetradecanoate (n-C14:0) → AMP + Diphosphate + Tetradecanoyl-CoA (n-C14:0CoA)  (cytosol)
   Genes: WP_006139181.1 or WP_006140466.1 or WP_006143280.1 or WP_050811250.1

Subsystem: Fatty Acid Degradation